Organism: Oncorhynchus mykiss. Proteins placed by automatic annotation (unreviewed entries).

Sub-pathway: 5-amino-1-(5-phospho-D-ribosyl)imidazole from N(2)-formyl-N(1)-(5-phospho-D-ribosyl)glycinamide
Step 2 of 2: phosphoribosylformylglycinamidine cyclo-ligase (EC 6.3.3.1); phosphoribosylamine--glycine ligase (EC 6.3.4.13); phosphoribosylglycinamide formyltransferase 1 (EC 2.1.2.2). Genes: gart (A0A8C7PNF5)
  2-formamido-N(1)-(5-O-phospho-beta-D-ribosyl)acetamidine + ATP = 5-amino-1-(5-phospho-beta-D-ribosyl)imidazole + ADP + phosphate + H(+) [RHEA:23032]
  5-phospho-beta-D-ribosylamine + glycine + ATP = N(1)-(5-phospho-beta-D-ribosyl)glycinamide + ADP + phosphate + H(+) [RHEA:17453]
  N(1)-(5-phospho-beta-D-ribosyl)glycinamide + (6R)-10-formyltetrahydrofolate = N(2)-formyl-N(1)-(5-phospho-beta-D-ribosyl)glycinamide + (6S)-5,6,7,8-tetrahydrofolate + H(+) [RHEA:15053]

Sub-pathway: 5-amino-1-(5-phospho-D-ribosyl)imidazole-4-carboxamide from 5-amino-1-(5-phospho-D-ribosyl)imidazole-4-carboxylate
Step 2 of 2: adenylosuccinate lyase (EC 4.3.2.2). Genes: LOC110486126 (A0A8C7TDS0), ENSOMYG00000040290.2 (A0A8C7TS99)
  N(6)-(1,2-dicarboxyethyl)-AMP = fumarate + AMP [RHEA:16853]
  (2S)-2-[5-amino-1-(5-phospho-beta-D-ribosyl)imidazole-4-carboxamido]succinate = 5-amino-1-(5-phospho-beta-D-ribosyl)imidazole-4-carboxamide + fumarate [RHEA:23920]
Step 2 of 2: adenylosuccinate lyase (EC 4.3.2.2). Genes: LOC110486126 (A0A8C7TAR9), ENSOMYG00000040290.2 (A0A8C7TQX6)
  (2S)-2-[5-amino-1-(5-phospho-beta-D-ribosyl)imidazole-4-carboxamido]succinate = 5-amino-1-(5-phospho-beta-D-ribosyl)imidazole-4-carboxamide + fumarate [RHEA:23920]
  N(6)-(1,2-dicarboxyethyl)-AMP = fumarate + AMP [RHEA:16853]

Sub-pathway: IMP from 5-formamido-1-(5-phospho-D-ribosyl)imidazole-4-carboxamide
Step 1 of 1: IMP cyclohydrolase (EC 3.5.4.10); phosphoribosylaminoimidazolecarboxamide formyltransferase (EC 2.1.2.3). Genes: LOC110527222 (A0A8C7P634), LOC110527226 (A0A8C7P6G8)
  IMP + H2O = 5-formamido-1-(5-phospho-D-ribosyl)imidazole-4-carboxamide [RHEA:18445]
  (6R)-10-formyltetrahydrofolate + 5-amino-1-(5-phospho-beta-D-ribosyl)imidazole-4-carboxamide = 5-formamido-1-(5-phospho-D-ribosyl)imidazole-4-carboxamide + (6S)-5,6,7,8-tetrahydrofolate [RHEA:22192]
  10-formyldihydrofolate + 5-amino-1-(5-phospho-beta-D-ribosyl)imidazole-4-carboxamide = 5-formamido-1-(5-phospho-D-ribosyl)imidazole-4-carboxamide + 7,8-dihydrofolate [RHEA:59144]

Sub-pathway: N(1)-(5-phospho-D-ribosyl)glycinamide from 5-phospho-alpha-D-ribose 1-diphosphate
Step 1 of 2: amidophosphoribosyltransferase (EC 2.4.2.14). Genes: LOC110524565 (A0A8C7P270), ENSOMYG00000011044.2 (A0A8C7VG43)
  5-phospho-beta-D-ribosylamine + L-glutamate + diphosphate = 5-phospho-alpha-D-ribose 1-diphosphate + L-glutamine + H2O [RHEA:14905]

Not placed at a step:
Other members. Genes: ENSOMYG00000011122.2 (A0A060X2X6), LOC110524564 (A0A8C7P4K8), gart (A0A8C7PNY2), ENSOMYG00000016527.2 (A0A8C7QAB6), ENSOMYG00000031760.2 (A0A8C7SGL0), ENSOMYG00000039007.2 (A0A8C7TVI1)

Pathway: IMP biosynthesis via de novo pathway (purine metabolism) in Oncorhynchus mykiss.
